MapMan bin: Vesicle trafficking > post-Golgi trafficking > target membrane fusion > membrane fusion complexes > Qc-type SNARE components > SYP6-group component
Species: Cenchrus purpureus
Database: MapMan bin assignment (PLAZA 5.0)
Identifier: 22.3.5.1.4.2
Parent bin: Vesicle trafficking > post-Golgi trafficking > target membrane fusion > membrane fusion complexes > Qc-type SNARE components

Genes assigned to this bin (7):
- GWHGAORA029976
- GWHGAORA030045
- GWHGAORA042789
- GWHGAORA011377
- GWHGAORA046347
- GWHGAORA046318
- GWHGAORA030047
